Organism: Gracilibacillus oryzae. Proteins placed by automatic annotation (unreviewed entries).

Member: aldose 1-epimerase (EC 5.1.3.3). Genes: F9U64_08365 (A0A7C8L4A5)
  alpha-D-glucose = beta-D-glucose [RHEA:10264]

Pathway: hexose metabolism (carbohydrate metabolism) in Gracilibacillus oryzae.
